Organism: Solanum tuberosum
Source: MapMan bin assignment (PLAZA 5.0)

Genes assigned to this bin (1):
- LOC102586394 (cytoplasmic tRNA 2-thiolation protein 2)

MapMan bin: RNA processing > RNA modification > thiolation > CTU1-URM1 pathway > CTU1-CTU2 tRNA thiouridylase complex > component CTU2
Identifier: 16.5.5.1.4.2
Parent bin: RNA processing > RNA modification > thiolation > CTU1-URM1 pathway > CTU1-CTU2 tRNA thiouridylase complex
